Organism: Pandoraea captiosa. Proteins placed by automatic annotation (unreviewed entries).

Sub-pathway: cob(II)yrinate a,c-diamide from precorrin-2 (aerobic route)
Step 1 of 10: precorrin-2 C(20)-methyltransferase (EC 2.1.1.130). Genes: PCA31118_04019 (A0A5E5AGD8)
  precorrin-2 + S-adenosyl-L-methionine = precorrin-3A + S-adenosyl-L-homocysteine + H(+) [RHEA:16841]

Sub-pathway: cob(II)yrinate a,c-diamide from sirohydrochlorin (anaerobic route)
Step 10 of 10: cobyrinate a,c-diamide synthase (glutamine-hydrolyzing) (EC 6.3.5.11). Genes: cbiA (PCA31118_04028, A0A5E5AED3)
  cob(II)yrinate + 2 L-glutamine + 2 ATP + 2 H2O = cob(II)yrinate a,c diamide + 2 L-glutamate + 2 ADP + 2 phosphate + 2 H(+) [RHEA:26289]

Sub-pathway: adenosylcobalamin from cob(II)yrinate a,c-diamide
Step 2 of 7: corrinoid adenosyltransferase (EC 2.5.1.17). Genes: PCA31118_04027 (A0A5E5AFR7)
  2 cob(II)alamin + reduced [electron-transfer flavoprotein] + 2 ATP = 2 adenosylcob(III)alamin + 2 triphosphate + oxidized [electron-transfer flavoprotein] + 3 H(+) [RHEA:28671]
  2 cob(II)yrinate a,c diamide + reduced [electron-transfer flavoprotein] + 2 ATP = 2 adenosylcob(III)yrinate a,c-diamide + 2 triphosphate + oxidized [electron-transfer flavoprotein] + 3 H(+) [RHEA:11528]
Step 5 of 7: adenosylcobinamide-phosphate guanylyltransferase (EC 2.7.7.62); adenosylcobinamide kinase (EC 2.7.1.156). Genes: PCA31118_03506 (A0A5E5ABX8)
  adenosylcob(III)inamide phosphate + GTP + H(+) = adenosylcob(III)inamide-GDP + diphosphate [RHEA:22712]
  adenosylcob(III)inamide + GTP = adenosylcob(III)inamide phosphate + GDP + H(+) [RHEA:15765]
  adenosylcob(III)inamide + ATP = adenosylcob(III)inamide phosphate + ADP + H(+) [RHEA:15769]
Step 7 of 7: adenosylcobinamide-GDP ribazoletransferase (EC 2.7.8.26). Genes: cobS (PCA31118_03513, A0A5E5A9L2)
  alpha-ribazole + adenosylcob(III)inamide-GDP = adenosylcob(III)alamin + GMP + H(+) [RHEA:16049]
  alpha-ribazole 5'-phosphate + adenosylcob(III)inamide-GDP = adenosylcob(III)alamin 5'-phosphate + GMP + H(+) [RHEA:23560]

Not placed at a step:
Member: threonine-phosphate decarboxylase (EC 4.1.1.81). Genes: PCA31118_03508 (A0A5E5AAZ3)
  O-phospho-L-threonine + H(+) = (R)-1-aminopropan-2-yl phosphate + CO2 [RHEA:11492]
Other members. Genes: cbiB (PCA31118_02729, A0A5E5A2V2), cobQ (PCA31118_03505, A0A5E5A9P1), cobD (PCA31118_03507, A0A5E5ACR6), PCA31118_04018 (A0A5E5AEA3), PCA31118_04014 (A0A5E5AFQ5), PCA31118_04020 (A0A5E5AHA9), PCA31118_04016 (A0A5E5AHC4), PCA31118_04015 (A0A5E5AIJ4)

Pathway: adenosylcobalamin biosynthesis (cofactor biosynthesis) in Pandoraea captiosa.
